CMP-3-deoxy-D-manno-octulosonate biosynthesis in Acinetobacter tianfuensis

Class: Nucleotide-sugar biosynthesis. Proteins placed by automatic annotation (unreviewed entries).

Sub-pathway: CMP-3-deoxy-D-manno-octulosonate from 3-deoxy-D-manno-octulosonate and CTP
Step 1 of 1: 3-deoxy-manno-octulosonate cytidylyltransferase (EC 2.7.7.38). Genes: kdsB (D7V32_04445, A0A3A8EW15)
  3-deoxy-alpha-D-manno-oct-2-ulosonate + CTP = CMP-3-deoxy-beta-D-manno-octulosonate + diphosphate [RHEA:23448]
